A KEGG organism pathway
Organism: Pseudomonas alloputida (Prokaryotes > Bacteria > other Gammaproteobacteria > Pseudomonas)
Derived from the reference map by orthology, which does not show that the pathway is active here.

Reactions:
4-Chlorocatechol => 3-Chloro-cis,cis-muconate. 4-Chlorocatechol + Oxygen <=> 3-Chloro-cis,cis-muconate (R04258, EC 1.13.11.1). Catalysed by catechol 1,2-dioxygenase: catA (LU682_011625), catA (LU682_014695).
3-Chloro-cis,cis-muconate => Protoanemonin. 3-Chloro-cis,cis-muconate <=> Protoanemonin + Hydrochloric acid + CO2 (R05390, EC 5.5.1.1). Catalysed by muconate cycloisomerase: LU682_011615.
Tetrachlorocatechol => Tetrachloro-cis,cis-muconate. Tetrachlorocatechol + Oxygen <=> Tetrachloro-cis,cis-muconate (R09134, EC 1.13.11.1). Catalysed by catechol 1,2-dioxygenase: catA.

This pathway is Chlorocyclohexane and chlorobenzene degradation - Pseudomonas alloputida.
KEGG pathway pald00361
Class: Metabolism > Xenobiotics biodegradation and metabolism
